Biosynthesis of unsaturated fatty acids - Kerstersia gyiorum
KEGG pathway kgy01040
Organism: Kerstersia gyiorum (Prokaryotes > Bacteria > Betaproteobacteria > Kerstersia)
Projected from a reference pathway through KEGG orthologs, so not all of it need apply to this organism.
Class: Metabolism > Lipid metabolism

Reactions:
* Palmitoyl-CoA => Hexadecanoic acid. Palmitoyl-CoA + H2O <=> CoA + Hexadecanoic acid (R01274, EC 3.1.2.2, 3.1.2.-). Catalysed by acyl-CoA thioesterase I: EHF36_15385; acyl-CoA thioesterase: EHF36_14365.
* Stearoyl-CoA => Oleoyl-CoA. Stearoyl-CoA + 2 Ferrocytochrome b5 + Oxygen + 2 H+ <=> Oleoyl-CoA + 2 Ferricytochrome b5 + 2 H2O (R02222, EC 1.14.19.1). Catalysed by stearoyl-CoA desaturase (Delta-9 desaturase): EHF36_07640.
* Palmitoyl-CoA => Palmitoleoyl-CoA. Palmitoyl-CoA + 2 Ferrocytochrome b5 + Oxygen + 2 H+ <=> Palmitoleoyl-CoA + 2 Ferricytochrome b5 + 2 H2O (R12173, EC 1.14.19.1). Catalysed by stearoyl-CoA desaturase (Delta-9 desaturase): EHF36_07640.
